GDP-L-fucose biosynthesis via de novo pathway in Antarcticimicrobium sediminis

Class: Nucleotide-sugar biosynthesis. Proteins placed by automatic annotation (unreviewed entries).

Sub-pathway: GDP-L-fucose from GDP-alpha-D-mannose
Step 2 of 2: GDP-L-fucose synthase (EC 1.1.1.271). Genes: fcl (E1B25_20175, A0A4V2Z6X3)
  GDP-beta-L-fucose + NADP(+) = GDP-4-dehydro-alpha-D-rhamnose + NADPH + H(+) [RHEA:18885]
